3 > 13 > 3 > 2 > 3
Solanum tuberosum, MapMan bin assignment (Mercator4 v7, UniTato)

Identifier: 3.13.3.2.3
Parent bin: Carbohydrate metabolism > nucleotide sugar biosynthesis > UDP-D-glucuronic acid biosynthesis > myo-inositol oxidation pathway (MIOP)

Genes assigned to this bin (1):
- Soltu.DM.04G024810
